Propanoate degradation in Kingella kingae ATCC 23330

Class: Organic acid metabolism. Proteins placed by automatic annotation (unreviewed entries).

Member: aconitate hydratase (EC 4.2.1.3); 2-methylisocitrate dehydratase (EC 4.2.1.99). Genes: acnB (HMPREF0476_1493, F5S8G0)
  citrate = D-threo-isocitrate [RHEA:10336]
  (2S,3R)-3-hydroxybutane-1,2,3-tricarboxylate = 2-methyl-cis-aconitate + H2O [RHEA:17941]
